A KEGG organism pathway
Organism: Tritonibacter scottomollicae (Prokaryotes > Bacteria > Alphaproteobacteria > Tritonibacter)
Genes are placed on KEGG's reference pathway by orthology. The organism may not use every step.

## Reactions
- L-4-Hydroxyphenylglycine + L-Arginine + L-Serine => Nocardicin G. 5 ATP + 3 L-4-Hydroxyphenylglycine + L-Arginine + L-Serine + H2O <=> 5 AMP + 5 Diphosphate + Nocardicin G + L-4-Hydroxyphenylglycyl-L-arginine (R10880). Catalysed by MbtH protein: R1T40_11780.
- L-Aspartate => 4-Phospho-L-aspartate. ATP + L-Aspartate <=> ADP + 4-Phospho-L-aspartate (R00480, EC 2.7.2.4). Catalysed by aspartate kinase: R1T40_08750, R1T40_09735.
- Sulfate => Adenylyl sulfate. ATP + Sulfate <=> Diphosphate + Adenylyl sulfate (R00529, EC 2.7.7.4). Catalysed by sulfate adenylyltransferase: R1T40_09395.
- Pyruvate + L-Aspartate 4-semialdehyde => (2S,4S)-4-Hydroxy-2,3,4,5-tetrahydrodipicolinate. L-Aspartate 4-semialdehyde + Pyruvate <=> (2S,4S)-4-Hydroxy-2,3,4,5-tetrahydrodipicolinate + H2O (R10147, EC 4.3.3.7). Catalysed by 4-hydroxy-tetrahydrodipicolinate synthase: dapA (R1T40_13480), R1T40_16005, R1T40_19605, R1T40_21770.
- (2S,4S)-4-Hydroxy-2,3,4,5-tetrahydrodipicolinate => 2,3,4,5-Tetrahydrodipicolinate. 2,3,4,5-Tetrahydrodipicolinate + NAD+ + H2O <=> (2S,4S)-4-Hydroxy-2,3,4,5-tetrahydrodipicolinate + NADH + H+ (R04198, EC 1.17.1.8). Catalysed by 4-hydroxy-tetrahydrodipicolinate reductase: dapB (R1T40_15195).
- (2S,4S)-4-Hydroxy-2,3,4,5-tetrahydrodipicolinate => 2,3,4,5-Tetrahydrodipicolinate. 2,3,4,5-Tetrahydrodipicolinate + NADP+ + H2O <=> (2S,4S)-4-Hydroxy-2,3,4,5-tetrahydrodipicolinate + NADPH + H+ (R04199, EC 1.17.1.8). Catalysed by 4-hydroxy-tetrahydrodipicolinate reductase: dapB.

## Other genes on the map
- R1T40_17560: aspartate-semialdehyde dehydrogenase [K00133; EC 1.2.1.11]

This pathway is Monobactam biosynthesis - Tritonibacter scottomollicae.
KEGG pathway tsco00261
Class: Metabolism > Biosynthesis of other secondary metabolites
